EMBL GEMs Faecalicatena fissicatena KCTC 15010: Nucleotide Salvage Pathway
Organism: Faecalicatena fissicatena KCTC 15010
74 reactions and 58 genes.
The model file names no subsystems; reactions are grouped by the subsystem or pathway that their identifiers have in BiGG, VMH, KEGG or MetaCyc, so a group may be only a fragment of its pathway.

1. Adenylate kinase (ADK1), EC 2.7.4.3
   AMP + ATP <=> 2 ADP  (cytosol)
   Genes: WP_035312280.1

2. Adentylate kinase (GTP) (ADK3), EC 2.7.4.4
   AMP + GTP <=> ADP + GDP  (cytosol)
   Genes: WP_035312280.1

3. Adenylate cyclase (ADNCYC), EC 4.6.1.1
   ATP => CAMP + Diphosphate  (cytosol)
   Genes: WP_009004588.1

4. 3',5'-cyclic-nucleotide phosphodiesterase (PDE1), EC 3.1.4.53
   CAMP + H2O => AMP + H+  (cytosol)
   Genes: WP_047774897.1 or WP_047775751.1

5. Adenosine kinase (ADNK1), EC 2.7.1.74
   Adenosine + ATP => ADP + AMP + H+  (cytosol)
   Genes: WP_035312280.1

6. Ap4A synthetase (AP4AS), EC 2.7.7
   2 ATP + H+ => P1,P4-Bis(5'-adenosyl) tetraphosphate + Diphosphate  (cytosol)
   Genes: WP_047775493.1

7. Ap4A hydrolase (AP4AH), EC 3.6.1.41
   P1,P4-Bis(5'-adenosyl) tetraphosphate + H2O => 2 ADP + 2 H+  (cytosol)

8. ATP amine hydrolysis (spontaneous) (ATPHs), EC 3.5.4.18
   ATP + H+ + H2O => ITP + Ammonium  (cytosol)
   Genes: none (spontaneous)

9. Adentylate kinase (ITP) (ADK4)
   AMP + ITP <=> ADP + IDP  (cytosol)
   Genes: WP_035312280.1

10. Nucleoside-triphosphatase (ITP) (NTP10), EC 3.6.1.5
   H2O + ITP => H+ + IDP + Phosphate  (cytosol)
   Genes: WP_009002267.1

11. Nucleoside triphosphate pyrophosphorylase (itp) (NTPP9), EC 3.6.1.8
   H2O + ITP => H+ + IMP + Diphosphate  (cytosol)
   Genes: WP_009001924.1

12. Cytosine deaminase (CSND), EC 3.5.4.1
   Cytosine + H+ + H2O => Ammonium + Uracil  (cytosol)
   Genes: WP_009004897.1

13. Dihydrouracil dehydrogenase (NAD) (DURADx), EC 1.3.1.1
   5,6-dihydrouracil + Nicotinamide adenine dinucleotide <=> H+ + Nicotinamide adenine dinucleotide - reduced + Uracil  (cytosol)

14. Deoxyuridine phosphorylase (DURIPP), EC 2.4.2.4
   Deoxyuridine + Phosphate <=> 2-Deoxy-D-ribose 1-phosphate + Uracil  (cytosol)
   Genes: WP_047777707.1

15. Purine-nucleoside phosphorylase (Deoxyadenosine) (PUNP2), EC 2.4.2.1
   Deoxyadenosine + Phosphate <=> 2-Deoxy-D-ribose 1-phosphate + Adenine  (cytosol)
   Genes: WP_047777707.1

16. Purine-nucleoside phosphorylase (Deoxyguanosine) (PUNP4), EC 2.4.2.4
   Deoxyguanosine + Phosphate <=> 2-Deoxy-D-ribose 1-phosphate + Guanine  (cytosol)
   Genes: WP_047777707.1

17. Purine-nucleoside phosphorylase (Deoxyinosine) (PUNP6), EC 2.4.2.4
   Deoxyinosine + Phosphate <=> 2-Deoxy-D-ribose 1-phosphate + Hypoxanthine  (cytosol)
   Genes: WP_047777707.1

18. Thymidine phosphorylase (TMDPP), EC 2.4.2.4
   Phosphate + Thymidine <=> 2-Deoxy-D-ribose 1-phosphate + Thymine  (cytosol)

19. Hypoxanthine dehydrogenase (HXAND), EC 1.17.1.4
   H2O + Hypoxanthine + Nicotinamide adenine dinucleotide => H+ + Nicotinamide adenine dinucleotide - reduced + Xanthine  (cytosol)
   Genes: WP_009003066.1 or WP_047774191.1 or (WP_009002467.1 and WP_047778074.1 and WP_047778076.1)

20. Purine-nucleoside phosphorylase (Xanthosine) (PUNP7), EC 2.4.2.1
   Phosphate + Xanthosine <=> Alpha-D-Ribose 1-phosphate + Xanthine  (cytosol)
   Genes: WP_047777707.1

21. Purine-nucleoside phosphorylase (Adenosine) (PUNP1), EC 2.4.2.1
   Adenosine + Phosphate <=> Adenine + Alpha-D-Ribose 1-phosphate  (cytosol)
   Genes: WP_047777707.1

22. Adenine deaminase (ADD), EC 3.5.4.2
   Adenine + H+ + H2O => Hypoxanthine + Ammonium  (cytosol)
   Genes: WP_035312568.1 or WP_047775224.1 or WP_047776493.1

23. Hypoxanthine phosphoribosyltransferase (Hypoxanthine) (HXPRT), EC 2.4.2.8
   Hypoxanthine + 5-Phospho-alpha-D-ribose 1-diphosphate => IMP + Diphosphate  (cytosol)
   Genes: WP_035313916.1

24. Purine-nucleoside phosphorylase (Inosine) (PUNP5), EC 2.4.2.15
   Inosine + Phosphate <=> Hypoxanthine + Alpha-D-Ribose 1-phosphate  (cytosol)
   Genes: WP_047777707.1

25. Purine-nucleoside phosphorylase (Guanosine) (PUNP3), EC 2.4.2.15
   Guanosine + Phosphate <=> Guanine + Alpha-D-Ribose 1-phosphate  (cytosol)
   Genes: WP_047777707.1

26. Guanine deaminase (GUAD), EC 3.5.4.3
   Guanine + H+ + H2O => Ammonium + Xanthine  (cytosol)
   Genes: WP_047778072.1

27. Xanthine dehydrogenase (XAND), EC 1.17.1.4
   H2O + Nicotinamide adenine dinucleotide + Xanthine => H+ + Nicotinamide adenine dinucleotide - reduced + Urate  (cytosol)
   Genes: WP_009003066.1 or WP_047774191.1 or (WP_009002467.1 and WP_047778074.1 and WP_047778076.1)

28. Xanthine phosphoribosyltransferase (XPPT), EC 2.4.2.8
   5-Phospho-alpha-D-ribose 1-diphosphate + Xanthine => Diphosphate + Xanthosine 5'-phosphate  (cytosol)
   Genes: WP_009005430.1

29. Guanine phosphoribosyltransferase (GUAPRT), EC 2.4.2.8
   Guanine + 5-Phospho-alpha-D-ribose 1-diphosphate => GMP + Diphosphate  (cytosol)
   Genes: WP_035313916.1

30. Guanylate kinase (GMP:ATP) (GK1), EC 2.7.4.8
   ATP + GMP <=> ADP + GDP  (cytosol)
   Genes: WP_009005108.1 or WP_009005625.1

31. Pyrimidine-nucleoside phosphorylase (uracil) (PYNP2r), EC 2.4.2.3
   Phosphate + Uridine <=> Alpha-D-Ribose 1-phosphate + Uracil  (cytosol)
   Genes: WP_047774182.1

32. Uracil phosphoribosyltransferase (UPPRT), EC 2.4.2.9
   5-Phospho-alpha-D-ribose 1-diphosphate + Uracil => Diphosphate + UMP  (cytosol)
   Genes: WP_009004564.1

33. 5'-nucleotidase (UMP) (NTD2), EC 3.1.3.5
   H2O + UMP => Phosphate + Uridine  (cytosol)
   Genes: WP_047776555.1

34. Uridine kinase  ATPUridine (URIK1), EC 2.7.1.48
   ATP + Uridine => ADP + H+ + UMP  (cytosol)
   Genes: WP_047772839.1

35. UMP kinase (UMPK), EC 2.7.4.4
   ATP + UMP <=> ADP + UDP  (cytosol)
   Genes: WP_035312886.1 or WP_047772493.1 or WP_047774161.1

36. Uridine kinase (GTP:Uridine) (URIK2), EC 2.7.1.48
   GTP + Uridine => GDP + H+ + UMP  (cytosol)
   Genes: WP_047772839.1

37. Cytidine deaminase (CYTD), EC 3.5.4.5
   Cytidine + H+ + H2O => Ammonium + Uridine  (cytosol)
   Genes: WP_009003249.1

38. Cytidine kinase (GTP) (CYTDK2), EC 2.7.1.48
   Cytidine + GTP => CMP + GDP + H+  (cytosol)
   Genes: WP_047772839.1

39. Cytidylate kinase (CMP) (CYTK1), EC 2.7.4.25
   ATP + CMP <=> ADP + CDP  (cytosol)
   Genes: WP_047772493.1 or WP_047774161.1

40. Ribonucleoside-diphosphate reductase (CDP) (RNDR3), EC 1.17.4.1
   CDP + Reduced thioredoxin => DCDP + H2O + Oxidized thioredoxin  (cytosol)
   Genes: WP_083806113.1 or (WP_009001448.1 and WP_047776581.1)

41. Cytidylate kinase (dCMP) (CYTK2), EC 2.7.4.25
   ATP + DCMP <=> ADP + DCDP  (cytosol)
   Genes: WP_047772493.1 or WP_047774161.1

42. Deoxyadenylate kinase (DADK), EC 2.7.4.3
   ATP + DAMP <=> ADP + DADP  (cytosol)
   Genes: WP_035312280.1 or WP_047775054.1

43. Deoxycytidine deaminase (DCYTD), EC 3.5.4.5
   Deoxycytidine + H+ + H2O => Deoxyuridine + Ammonium  (cytosol)
   Genes: WP_009003249.1

44. Deoxyguanylate kinase (dGMP:ATP) (DGK1), EC 2.7.4.8
   ATP + DGMP <=> ADP + DGDP  (cytosol)
   Genes: WP_009005108.1 or WP_009005625.1

45. Diguanylate cyclase (DGUNC)
   2 GTP => 2 Diphosphate + Cyclic diguanosine monophosphate  (cytosol)
   Genes: WP_009001727.1 or WP_009004993.1 or WP_035313576.1 or WP_047772688.1 or WP_047772727.1 or WP_047773338.1 or WP_047774897.1 or WP_047775520.1 or WP_047776638.1 or WP_050794483.1 or WP_053058642.1 or WP_053058719.1 or WP_053058850.1 or WP_084727583.1 or WP_084727784.1 or WP_084727871.1

46. GTP amine hydrolysis (spontaneous) (GTPHs)
   GTP + H+ + H2O => Ammonium + XTP  (cytosol)
   Genes: none (spontaneous)

47. Nucleoside triphosphate pyrophosphorylase (xtp) (NTPP11), EC 3.6.1.66
   H2O + XTP => H+ + Diphosphate + Xanthosine 5'-phosphate  (cytosol)
   Genes: WP_009001924.1

48. Guanylate cyclase (GUACYC), EC 4.6.1.2
   GTP => 3',5'-Cyclic GMP + Diphosphate  (cytosol)
   Genes: WP_009004588.1

49. 3',5'-cyclic-nucleotide phosphodiesterase (PDE4), EC 3.1.4.35
   3',5'-Cyclic GMP + H2O => GMP + H+  (cytosol)
   Genes: WP_047774897.1 or WP_047775751.1

50. Linear diguanylate phosphodiesterase (LDGUNPD)
   H2O + 5-Phosphoguanylyl(3->5)guanosine => 2 GMP + H+  (cytosol)

51. Nicotinate-nucleotide adenylyltransferase (NNATr), EC 2.7.7.18
   ATP + H+ + Nicotinate D-ribonucleotide <=> Deamino-NAD+ + Diphosphate  (cytosol)
   Genes: WP_047772514.1

52. 5'-nucleotidase (dGMP) (NTD8), EC 3.1.3.89
   DGMP + H2O => Deoxyguanosine + Phosphate  (cytosol)

53. Nucleoside-triphosphatase (GTP) (NTP3), EC 3.6.5.6
   GTP + H2O => GDP + H+ + Phosphate  (cytosol)
   Genes: WP_009002267.1

54. Nucleoside-triphosphatase (CTP) (NTP5), EC 3.6.1.5
   CTP + H2O => CDP + H+ + Phosphate  (cytosol)
   Genes: WP_009002267.1

55. Nucleoside triphosphate tripolyhydrolase (NTPTP2)
   GTP + H2O => Guanosine + Inorganic triphosphate  (cytosol)
   Genes: WP_047773193.1 or WP_047774629.1

56. Pyruvate kinase(2) (PYK2), EC 2.7.1.40
   H+ + Phosphoenolpyruvate + UDP => Pyruvate + UTP  (cytosol)

57. Ribonucleoside triphosphate reductase  UTP (RNTR4), EC 1.17.4.2
   Reduced thioredoxin + UTP => DUTP + H2O + Oxidized thioredoxin  (cytosol)
   Genes: WP_009004112.1 or WP_047776828.1 or WP_083806113.1

58. DUTP diphosphatase (DUTPDP), EC 3.6.1.23
   DUTP + H2O => DUMP + H+ + Diphosphate  (cytosol)
   Genes: WP_009004114.1

59. 5'-nucleotidase (dUMP) (NTD1), EC 3.1.3.89
   DUMP + H2O => Deoxyuridine + Phosphate  (cytosol)
   Genes: WP_047776555.1

60. Thymidylate synthase (TMDS), EC 2.1.1.45
   DUMP + 5,10-Methylenetetrahydrofolate => 7,8-Dihydrofolate + DTMP  (cytosol)
   Genes: WP_047774685.1 or WP_047774758.1

61. DTMP kinase (DTMPK), EC 2.7.4.9
   ATP + DTMP <=> ADP + DTDP  (cytosol)

62. Nucleoside-diphosphate kinase (ATP:dTDP) (NDPK4), EC 2.7.4.6
   ATP + DTDP <=> ADP + DTTP  (cytosol)

63. 5'-nucleotidase (dTMP) (NTD5), EC 3.1.3.89
   DTMP + H2O => Phosphate + Thymidine  (cytosol)
   Genes: WP_047776555.1

64. Uridylate kinase (dUMP) (URIDK2r), EC 2.7.4.9
   ATP + DUMP <=> ADP + DUDP  (cytosol)
   Genes: WP_035312886.1 or WP_047774161.1

65. Ribonucleoside-diphosphate reductase (ADP) (RNDR1), EC 1.17.4.1
   ADP + Reduced thioredoxin => DADP + H2O + Oxidized thioredoxin  (cytosol)
   Genes: WP_083806113.1 or (WP_009001448.1 and WP_047776581.1)

66. Ribonucleoside-diphosphate reductase (GDP) (RNDR2), EC 1.17.4.1
   GDP + Reduced thioredoxin => DGDP + H2O + Oxidized thioredoxin  (cytosol)
   Genes: WP_083806113.1 or (WP_009001448.1 and WP_047776581.1)

67. Ribonucleoside-diphosphate reductase (UDP) (RNDR4), EC 1.17.4.1
   Reduced thioredoxin + UDP => DUDP + H2O + Oxidized thioredoxin  (cytosol)
   Genes: WP_083806113.1 or (WP_009001448.1 and WP_047776581.1)

68. Ribonucleoside triphosphate reductase  ATP (RNTR1), EC 1.17.4.2
   ATP + Reduced thioredoxin => DATP + H2O + Oxidized thioredoxin  (cytosol)
   Genes: WP_009004112.1 or WP_047776828.1 or WP_083806113.1

69. DATP amine hydrolysis (spontaneous) (DATPHs)
   DATP + H+ + H2O => DITP + Ammonium  (cytosol)
   Genes: none (spontaneous)

70. Nucleoside triphosphate pyrophosphorylase (ditp) (NTPP10), EC 3.6.1.66
   DITP + H2O => DIMP + H+ + Diphosphate  (cytosol)
   Genes: WP_009001924.1

71. 5'-nucleotidase (dIMP) (NTD12)
   DIMP + H2O => Deoxyinosine + Phosphate  (cytosol)

72. Ribonucleoside triphosphate reductase  GTP (RNTR2), EC 1.17.4.2
   GTP + Reduced thioredoxin => DGTP + H2O + Oxidized thioredoxin  (cytosol)
   Genes: WP_009004112.1 or WP_047776828.1 or WP_083806113.1

73. Nucleoside triphosphate tripolyhydrolase (NTPTP1), EC 3.1.5.1
   DGTP + H2O => Deoxyguanosine + Inorganic triphosphate  (cytosol)
   Genes: WP_009004135.1 or WP_047773193.1 or WP_047774629.1

74. Ribonucleoside triphosphate reductase  CTP (RNTR3), EC 1.17.4.2
   CTP + Reduced thioredoxin => DCTP + H2O + Oxidized thioredoxin  (cytosol)
   Genes: WP_009004112.1 or WP_047776828.1 or WP_083806113.1